EXTL3: predicted functional interactions
Reactome functional interaction network. Organism: Homo sapiens.

- EXTL3 has a predicted functional interaction (classifier score) with EXT1 (0.93), EXT2 (0.91).